# Cellular respiration > glycolysis > methylglyoxal degradation

Organism: Punica granatum
Source: MapMan bin assignment (PLAZA 5.0)

Cellular respiration > glycolysis > methylglyoxal degradation > lactoyl-glutathione lyase (GLX1) (5):
PGR004G0893 PGR042G3664 PGR083G1133 PGR102G0165 PGR102G2839

Cellular respiration > glycolysis > methylglyoxal degradation > hydroxy-acyl-glutathione hydrolase (GLX2) (2):
- PGR044G0421
- PGR083G0446

Cellular respiration > glycolysis > methylglyoxal degradation > glutathione-independent glyoxalase (GLY-III) (1):
- PGR004G2537

Identifier: 2.1.2
Parent bin: Cellular respiration > glycolysis
Child terms with annotated genes: Cellular respiration > glycolysis > methylglyoxal degradation > lactoyl-glutathione lyase (GLX1) (5); Cellular respiration > glycolysis > methylglyoxal degradation > hydroxy-acyl-glutathione hydrolase (GLX2) (2); Cellular respiration > glycolysis > methylglyoxal degradation > glutathione-independent glyoxalase (GLY-III) (1)
